Estrogen metabolism in Homo sapiens (part 5 of 7)
Subsystem of ecHumanGEM_batch (ecModels, model), a genome-scale metabolic model of Homo sapiens. It holds 1488 reactions and 71 genes.

reaction | equation | compartment | EC | gene rule | PMID
HMR_2073_REVNo3: (reversible) (No3) | 2.0276e-07 prot_P09211 [cytosol] + pmet_HMR_2073_REV [mitochondria] → 2-hydroxyestrone-4-S-glutathione [mitochondria] | several | - | GSTP1 | -
HMR_2073_REVNo4: (reversible) (No4) | 2.0276e-07 prot_Q99735 [cytosol] + pmet_HMR_2073_REV [mitochondria] → 2-hydroxyestrone-4-S-glutathione [mitochondria] | several | - | MGST2 | -
HMR_2073_REVNo5: (reversible) (No5) | 2.0276e-07 prot_O43708 [cytosol] + pmet_HMR_2073_REV [mitochondria] → 2-hydroxyestrone-4-S-glutathione [mitochondria] | several | - | GSTZ1 | -
HMR_2073_REVNo6: (reversible) (No6) | 2.0276e-07 prot_P0CG30 [cytosol] + pmet_HMR_2073_REV [mitochondria] → 2-hydroxyestrone-4-S-glutathione [mitochondria] | several | - | GSTT2B | -
HMR_2073_REVNo7: (reversible) (No7) | 2.0276e-07 prot_P09488 [cytosol] + pmet_HMR_2073_REV [mitochondria] → 2-hydroxyestrone-4-S-glutathione [mitochondria] | several | - | GSTM1 | -
HMR_2073_REVNo8: (reversible) (No8) | 2.0276e-07 prot_P46439 [cytosol] + pmet_HMR_2073_REV [mitochondria] → 2-hydroxyestrone-4-S-glutathione [mitochondria] | several | - | GSTM5 | -
HMR_2073_REVNo9: (reversible) (No9) | 2.0276e-07 prot_P21266 [cytosol] + pmet_HMR_2073_REV [mitochondria] → 2-hydroxyestrone-4-S-glutathione [mitochondria] | several | - | GSTM3 | -
HMR_2073_REVNo10: (reversible) (No10) | 2.0276e-07 prot_O14880 [cytosol] + pmet_HMR_2073_REV [mitochondria] → 2-hydroxyestrone-4-S-glutathione [mitochondria] | several | - | MGST3 | -
HMR_2073_REVNo11: (reversible) (No11) | 2.0276e-07 prot_P78417 [cytosol] + pmet_HMR_2073_REV [mitochondria] → 2-hydroxyestrone-4-S-glutathione [mitochondria] | several | - | GSTO1 | -
HMR_2073_REVNo12: (reversible) (No12) | 2.0276e-07 prot_O60760 [cytosol] + pmet_HMR_2073_REV [mitochondria] → 2-hydroxyestrone-4-S-glutathione [mitochondria] | several | - | HPGDS | -
HMR_2073_REVNo13: (reversible) (No13) | 2.0276e-07 prot_Q03013 [cytosol] + pmet_HMR_2073_REV [mitochondria] → 2-hydroxyestrone-4-S-glutathione [mitochondria] | several | - | GSTM4 | -
HMR_2073_REVNo14: (reversible) (No14) | 2.0276e-07 prot_O15217 [cytosol] + pmet_HMR_2073_REV [mitochondria] → 2-hydroxyestrone-4-S-glutathione [mitochondria] | several | - | GSTA4 | -
HMR_2073_REVNo15: (reversible) (No15) | 2.0276e-07 prot_Q16772 [cytosol] + pmet_HMR_2073_REV [mitochondria] → 2-hydroxyestrone-4-S-glutathione [mitochondria] | several | - | GSTA3 | -
HMR_2073_REVNo16: (reversible) (No16) | 2.0276e-07 prot_Q7RTV2 [cytosol] + pmet_HMR_2073_REV [mitochondria] → 2-hydroxyestrone-4-S-glutathione [mitochondria] | several | - | GSTA5 | -
HMR_2073_REVNo17: (reversible) (No17) | 2.0276e-07 prot_Q9Y2Q3 [cytosol] + pmet_HMR_2073_REV [mitochondria] → 2-hydroxyestrone-4-S-glutathione [mitochondria] | several | - | GSTK1 | -
HMR_2073_REVNo18: (reversible) (No18) | 2.0276e-07 prot_P28161 [cytosol] + pmet_HMR_2073_REV [mitochondria] → 2-hydroxyestrone-4-S-glutathione [mitochondria] | several | - | GSTM2 | -
HMR_2073_REVNo19: (reversible) (No19) | 2.0276e-07 prot_P08263 [cytosol] + pmet_HMR_2073_REV [mitochondria] → 2-hydroxyestrone-4-S-glutathione [mitochondria] | several | - | GSTA1 | -
HMR_2073_REVNo20: (reversible) (No20) | 2.0276e-07 prot_P09210 [cytosol] + pmet_HMR_2073_REV [mitochondria] → 2-hydroxyestrone-4-S-glutathione [mitochondria] | several | - | GSTA2 | -
HMR_2069No2: (No2) | 2.8935e-08 prot_Q9H4Y5 [cytosol] + pmet_HMR_2069 [mitochondria] → estrone-2,3-quinone [mitochondria] + GSH [mitochondria] | several | - | GSTO2 | -
HMR_2069No3: (No3) | 2.8935e-08 prot_P09211 [cytosol] + pmet_HMR_2069 [mitochondria] → estrone-2,3-quinone [mitochondria] + GSH [mitochondria] | several | - | GSTP1 | -
HMR_2069No4: (No4) | 2.8935e-08 prot_Q99735 [cytosol] + pmet_HMR_2069 [mitochondria] → estrone-2,3-quinone [mitochondria] + GSH [mitochondria] | several | - | MGST2 | -
HMR_2069No5: (No5) | 2.8935e-08 prot_O43708 [cytosol] + pmet_HMR_2069 [mitochondria] → estrone-2,3-quinone [mitochondria] + GSH [mitochondria] | several | - | GSTZ1 | -
HMR_2069No6: (No6) | 2.8935e-08 prot_P0CG30 [cytosol] + pmet_HMR_2069 [mitochondria] → estrone-2,3-quinone [mitochondria] + GSH [mitochondria] | several | - | GSTT2B | -
HMR_2069No7: (No7) | 2.8935e-08 prot_P09488 [cytosol] + pmet_HMR_2069 [mitochondria] → estrone-2,3-quinone [mitochondria] + GSH [mitochondria] | several | - | GSTM1 | -
HMR_2069No8: (No8) | 2.8935e-08 prot_P46439 [cytosol] + pmet_HMR_2069 [mitochondria] → estrone-2,3-quinone [mitochondria] + GSH [mitochondria] | several | - | GSTM5 | -
HMR_2069No9: (No9) | 2.8935e-08 prot_P21266 [cytosol] + pmet_HMR_2069 [mitochondria] → estrone-2,3-quinone [mitochondria] + GSH [mitochondria] | several | - | GSTM3 | -
HMR_2069No10: (No10) | 2.8935e-08 prot_O14880 [cytosol] + pmet_HMR_2069 [mitochondria] → estrone-2,3-quinone [mitochondria] + GSH [mitochondria] | several | - | MGST3 | -
HMR_2069No11: (No11) | 2.8935e-08 prot_P78417 [cytosol] + pmet_HMR_2069 [mitochondria] → estrone-2,3-quinone [mitochondria] + GSH [mitochondria] | several | - | GSTO1 | -
HMR_2069No12: (No12) | 2.8935e-08 prot_O60760 [cytosol] + pmet_HMR_2069 [mitochondria] → estrone-2,3-quinone [mitochondria] + GSH [mitochondria] | several | - | HPGDS | -
HMR_2069No13: (No13) | 2.8935e-08 prot_Q03013 [cytosol] + pmet_HMR_2069 [mitochondria] → estrone-2,3-quinone [mitochondria] + GSH [mitochondria] | several | - | GSTM4 | -
HMR_2069No14: (No14) | 2.8935e-08 prot_O15217 [cytosol] + pmet_HMR_2069 [mitochondria] → estrone-2,3-quinone [mitochondria] + GSH [mitochondria] | several | - | GSTA4 | -
HMR_2069No15: (No15) | 2.8935e-08 prot_Q16772 [cytosol] + pmet_HMR_2069 [mitochondria] → estrone-2,3-quinone [mitochondria] + GSH [mitochondria] | several | - | GSTA3 | -
HMR_2069No16: (No16) | 2.8935e-08 prot_Q7RTV2 [cytosol] + pmet_HMR_2069 [mitochondria] → estrone-2,3-quinone [mitochondria] + GSH [mitochondria] | several | - | GSTA5 | -
HMR_2069No17: (No17) | 2.8935e-08 prot_Q9Y2Q3 [cytosol] + pmet_HMR_2069 [mitochondria] → estrone-2,3-quinone [mitochondria] + GSH [mitochondria] | several | - | GSTK1 | -
HMR_2069No18: (No18) | 2.8935e-08 prot_P28161 [cytosol] + pmet_HMR_2069 [mitochondria] → estrone-2,3-quinone [mitochondria] + GSH [mitochondria] | several | - | GSTM2 | -
HMR_2069No19: (No19) | 2.8935e-08 prot_P08263 [cytosol] + pmet_HMR_2069 [mitochondria] → estrone-2,3-quinone [mitochondria] + GSH [mitochondria] | several | - | GSTA1 | -
HMR_2069No20: (No20) | 2.8935e-08 prot_P09210 [cytosol] + pmet_HMR_2069 [mitochondria] → estrone-2,3-quinone [mitochondria] + GSH [mitochondria] | several | - | GSTA2 | -
arm_HMR_2070: (arm) | 2-hydroxyestrone-1-S-glutathione → pmet_HMR_2070 | endoplasmic reticulum | - | MGST1 or GSTO2 or GSTP1 or MGST2 or GSTT2 or GSTZ1 or GSTT2B or GSTM1 or GSTM5 or GSTM3 or MGST3 or GSTO1 or HPGDS or GSTM4 or GSTA4 or GSTA3 or GSTA5 or GSTK1 or GSTM2 or GSTA1 or GSTA2 | -
HMR_2070No1: (No1) | 2.8935e-08 prot_P10620 [cytosol] + pmet_HMR_2070 [endoplasmic reticulum] → estrone-2,3-quinone [endoplasmic reticulum] + GSH [endoplasmic reticulum] | several | - | MGST1 | -
arm_HMR_2070_REV: (reversible) (arm) | estrone-2,3-quinone + GSH → pmet_HMR_2070_REV | endoplasmic reticulum | - | MGST1 or GSTO2 or GSTP1 or MGST2 or GSTT2 or GSTZ1 or GSTT2B or GSTM1 or GSTM5 or GSTM3 or MGST3 or GSTO1 or HPGDS or GSTM4 or GSTA4 or GSTA3 or GSTA5 or GSTK1 or GSTM2 or GSTA1 or GSTA2 | -
HMR_2070_REVNo1: (reversible) (No1) | 2.0276e-07 prot_P10620 [cytosol] + pmet_HMR_2070_REV [endoplasmic reticulum] → 2-hydroxyestrone-1-S-glutathione [endoplasmic reticulum] | several | - | MGST1 | -
HMR_2070_REVNo2: (reversible) (No2) | 2.0276e-07 prot_Q9H4Y5 [cytosol] + pmet_HMR_2070_REV [endoplasmic reticulum] → 2-hydroxyestrone-1-S-glutathione [endoplasmic reticulum] | several | - | GSTO2 | -
HMR_2070_REVNo3: (reversible) (No3) | 2.0276e-07 prot_P09211 [cytosol] + pmet_HMR_2070_REV [endoplasmic reticulum] → 2-hydroxyestrone-1-S-glutathione [endoplasmic reticulum] | several | - | GSTP1 | -
HMR_2070_REVNo4: (reversible) (No4) | 2.0276e-07 prot_Q99735 [cytosol] + pmet_HMR_2070_REV [endoplasmic reticulum] → 2-hydroxyestrone-1-S-glutathione [endoplasmic reticulum] | several | - | MGST2 | -
HMR_2070_REVNo5: (reversible) (No5) | 2.0276e-07 prot_O43708 [cytosol] + pmet_HMR_2070_REV [endoplasmic reticulum] → 2-hydroxyestrone-1-S-glutathione [endoplasmic reticulum] | several | - | GSTZ1 | -
HMR_2070_REVNo6: (reversible) (No6) | 2.0276e-07 prot_P0CG30 [cytosol] + pmet_HMR_2070_REV [endoplasmic reticulum] → 2-hydroxyestrone-1-S-glutathione [endoplasmic reticulum] | several | - | GSTT2B | -
HMR_2070_REVNo7: (reversible) (No7) | 2.0276e-07 prot_P09488 [cytosol] + pmet_HMR_2070_REV [endoplasmic reticulum] → 2-hydroxyestrone-1-S-glutathione [endoplasmic reticulum] | several | - | GSTM1 | -
HMR_2070_REVNo8: (reversible) (No8) | 2.0276e-07 prot_P46439 [cytosol] + pmet_HMR_2070_REV [endoplasmic reticulum] → 2-hydroxyestrone-1-S-glutathione [endoplasmic reticulum] | several | - | GSTM5 | -
HMR_2070_REVNo9: (reversible) (No9) | 2.0276e-07 prot_P21266 [cytosol] + pmet_HMR_2070_REV [endoplasmic reticulum] → 2-hydroxyestrone-1-S-glutathione [endoplasmic reticulum] | several | - | GSTM3 | -
HMR_2070_REVNo10: (reversible) (No10) | 2.0276e-07 prot_O14880 [cytosol] + pmet_HMR_2070_REV [endoplasmic reticulum] → 2-hydroxyestrone-1-S-glutathione [endoplasmic reticulum] | several | - | MGST3 | -
HMR_2070_REVNo11: (reversible) (No11) | 2.0276e-07 prot_P78417 [cytosol] + pmet_HMR_2070_REV [endoplasmic reticulum] → 2-hydroxyestrone-1-S-glutathione [endoplasmic reticulum] | several | - | GSTO1 | -
HMR_2070_REVNo12: (reversible) (No12) | 2.0276e-07 prot_O60760 [cytosol] + pmet_HMR_2070_REV [endoplasmic reticulum] → 2-hydroxyestrone-1-S-glutathione [endoplasmic reticulum] | several | - | HPGDS | -
HMR_2070_REVNo13: (reversible) (No13) | 2.0276e-07 prot_Q03013 [cytosol] + pmet_HMR_2070_REV [endoplasmic reticulum] → 2-hydroxyestrone-1-S-glutathione [endoplasmic reticulum] | several | - | GSTM4 | -
HMR_2070_REVNo14: (reversible) (No14) | 2.0276e-07 prot_O15217 [cytosol] + pmet_HMR_2070_REV [endoplasmic reticulum] → 2-hydroxyestrone-1-S-glutathione [endoplasmic reticulum] | several | - | GSTA4 | -
HMR_2070_REVNo15: (reversible) (No15) | 2.0276e-07 prot_Q16772 [cytosol] + pmet_HMR_2070_REV [endoplasmic reticulum] → 2-hydroxyestrone-1-S-glutathione [endoplasmic reticulum] | several | - | GSTA3 | -
HMR_2070_REVNo16: (reversible) (No16) | 2.0276e-07 prot_Q7RTV2 [cytosol] + pmet_HMR_2070_REV [endoplasmic reticulum] → 2-hydroxyestrone-1-S-glutathione [endoplasmic reticulum] | several | - | GSTA5 | -
HMR_2070_REVNo17: (reversible) (No17) | 2.0276e-07 prot_Q9Y2Q3 [cytosol] + pmet_HMR_2070_REV [endoplasmic reticulum] → 2-hydroxyestrone-1-S-glutathione [endoplasmic reticulum] | several | - | GSTK1 | -
HMR_2070_REVNo18: (reversible) (No18) | 2.0276e-07 prot_P28161 [cytosol] + pmet_HMR_2070_REV [endoplasmic reticulum] → 2-hydroxyestrone-1-S-glutathione [endoplasmic reticulum] | several | - | GSTM2 | -
HMR_2070_REVNo19: (reversible) (No19) | 2.0276e-07 prot_P08263 [cytosol] + pmet_HMR_2070_REV [endoplasmic reticulum] → 2-hydroxyestrone-1-S-glutathione [endoplasmic reticulum] | several | - | GSTA1 | -
HMR_2070_REVNo20: (reversible) (No20) | 2.0276e-07 prot_P09210 [cytosol] + pmet_HMR_2070_REV [endoplasmic reticulum] → 2-hydroxyestrone-1-S-glutathione [endoplasmic reticulum] | several | - | GSTA2 | -
arm_HMR_2074_REV: (reversible) (arm) | estrone-2,3-quinone + GSH → pmet_HMR_2074_REV | endoplasmic reticulum | - | MGST1 or GSTO2 or GSTP1 or MGST2 or GSTT2 or GSTZ1 or GSTT2B or GSTM1 or GSTM5 or GSTM3 or MGST3 or GSTO1 or HPGDS or GSTM4 or GSTA4 or GSTA3 or GSTA5 or GSTK1 or GSTM2 or GSTA1 or GSTA2 | -
HMR_2074_REVNo1: (reversible) (No1) | 2.0276e-07 prot_P10620 [cytosol] + pmet_HMR_2074_REV [endoplasmic reticulum] → 2-hydroxyestrone-4-S-glutathione [endoplasmic reticulum] | several | - | MGST1 | -
arm_HMR_2074: (arm) | 2-hydroxyestrone-4-S-glutathione → pmet_HMR_2074 | endoplasmic reticulum | - | MGST1 or GSTO2 or GSTP1 or MGST2 or GSTT2 or GSTZ1 or GSTT2B or GSTM1 or GSTM5 or GSTM3 or MGST3 or GSTO1 or HPGDS or GSTM4 or GSTA4 or GSTA3 or GSTA5 or GSTK1 or GSTM2 or GSTA1 or GSTA2 | -
HMR_2074No1: (No1) | 2.8935e-08 prot_P10620 [cytosol] + pmet_HMR_2074 [endoplasmic reticulum] → estrone-2,3-quinone [endoplasmic reticulum] + GSH [endoplasmic reticulum] | several | - | MGST1 | -
arm_HMR_2097: (arm) | 17beta-estradiol-3,4-quinone + GSH → pmet_HMR_2097 | endoplasmic reticulum | - | MGST1 or GSTO2 or GSTP1 or MGST2 or GSTT2 or GSTZ1 or GSTT2B or GSTM1 or GSTM5 or GSTM3 or MGST3 or GSTO1 or HPGDS or GSTM4 or GSTA4 or GSTA3 or GSTA5 or GSTK1 or GSTM2 or GSTA1 or GSTA2 | -
HMR_2097No1: (No1) | 2.0276e-07 prot_P10620 [cytosol] + pmet_HMR_2097 [endoplasmic reticulum] → 4-hydroxy-17beta-estradiol-2-S-glutathione [endoplasmic reticulum] | several | - | MGST1 | -
arm_HMR_2097_REV: (reversible) (arm) | 4-hydroxy-17beta-estradiol-2-S-glutathione → pmet_HMR_2097_REV | endoplasmic reticulum | - | MGST1 or GSTO2 or GSTP1 or MGST2 or GSTT2 or GSTZ1 or GSTT2B or GSTM1 or GSTM5 or GSTM3 or MGST3 or GSTO1 or HPGDS or GSTM4 or GSTA4 or GSTA3 or GSTA5 or GSTK1 or GSTM2 or GSTA1 or GSTA2 | -
HMR_2097_REVNo1: (reversible) (No1) | 2.8935e-08 prot_P10620 [cytosol] + pmet_HMR_2097_REV [endoplasmic reticulum] → 17beta-estradiol-3,4-quinone [endoplasmic reticulum] + GSH [endoplasmic reticulum] | several | - | MGST1 | -
arm_HMR_2108: (arm) | 17beta-estradiol-2,3-quinone + GSH → pmet_HMR_2108 | endoplasmic reticulum | - | MGST1 or GSTO2 or GSTP1 or MGST2 or GSTT2 or GSTZ1 or GSTT2B or GSTM1 or GSTM5 or GSTM3 or MGST3 or GSTO1 or HPGDS or GSTM4 or GSTA4 or GSTA3 or GSTA5 or GSTK1 or GSTM2 or GSTA1 or GSTA2 | -
HMR_2108No1: (No1) | 2.0276e-07 prot_P10620 [cytosol] + pmet_HMR_2108 [endoplasmic reticulum] → 2-hydroxy-17beta-estradiol-4-S-glutathione [endoplasmic reticulum] | several | - | MGST1 | -
arm_HMR_2108_REV: (reversible) (arm) | 2-hydroxy-17beta-estradiol-4-S-glutathione → pmet_HMR_2108_REV | endoplasmic reticulum | - | MGST1 or GSTO2 or GSTP1 or MGST2 or GSTT2 or GSTZ1 or GSTT2B or GSTM1 or GSTM5 or GSTM3 or MGST3 or GSTO1 or HPGDS or GSTM4 or GSTA4 or GSTA3 or GSTA5 or GSTK1 or GSTM2 or GSTA1 or GSTA2 | -
HMR_2108_REVNo1: (reversible) (No1) | 2.8935e-08 prot_P10620 [cytosol] + pmet_HMR_2108_REV [endoplasmic reticulum] → 17beta-estradiol-2,3-quinone [endoplasmic reticulum] + GSH [endoplasmic reticulum] | several | - | MGST1 | -
arm_HMR_2112: (arm) | 17beta-estradiol-2,3-quinone + GSH → pmet_HMR_2112 | endoplasmic reticulum | - | MGST1 or GSTO2 or GSTP1 or MGST2 or GSTT2 or GSTZ1 or GSTT2B or GSTM1 or GSTM5 or GSTM3 or MGST3 or GSTO1 or HPGDS or GSTM4 or GSTA4 or GSTA3 or GSTA5 or GSTK1 or GSTM2 or GSTA1 or GSTA2 | -
HMR_2112No1: (No1) | 2.0276e-07 prot_P10620 [cytosol] + pmet_HMR_2112 [endoplasmic reticulum] → 2-hydroxy-17beta-estradiol-1-S-glutathione [endoplasmic reticulum] | several | - | MGST1 | -
arm_HMR_2112_REV: (reversible) (arm) | 2-hydroxy-17beta-estradiol-1-S-glutathione → pmet_HMR_2112_REV | endoplasmic reticulum | - | MGST1 or GSTO2 or GSTP1 or MGST2 or GSTT2 or GSTZ1 or GSTT2B or GSTM1 or GSTM5 or GSTM3 or MGST3 or GSTO1 or HPGDS or GSTM4 or GSTA4 or GSTA3 or GSTA5 or GSTK1 or GSTM2 or GSTA1 or GSTA2 | -
HMR_2112_REVNo1: (reversible) (No1) | 2.8935e-08 prot_P10620 [cytosol] + pmet_HMR_2112_REV [endoplasmic reticulum] → 17beta-estradiol-2,3-quinone [endoplasmic reticulum] + GSH [endoplasmic reticulum] | several | - | MGST1 | -
arm_HMR_2085_REV: (reversible) (arm) | estrone-3,4-quinone + GSH → pmet_HMR_2085_REV | endoplasmic reticulum | - | MGST1 or GSTO2 or GSTP1 or MGST2 or GSTT2 or GSTZ1 or GSTT2B or GSTM1 or GSTM5 or GSTM3 or MGST3 or GSTO1 or HPGDS or GSTM4 or GSTA4 or GSTA3 or GSTA5 or GSTK1 or GSTM2 or GSTA1 or GSTA2 | -
HMR_2085_REVNo1: (reversible) (No1) | 2.0276e-07 prot_P10620 [cytosol] + pmet_HMR_2085_REV [endoplasmic reticulum] → 4-hydroxyestrone-2-S-glutathione [endoplasmic reticulum] | several | - | MGST1 | -
arm_HMR_2085: (arm) | 4-hydroxyestrone-2-S-glutathione → pmet_HMR_2085 | endoplasmic reticulum | - | MGST1 or GSTO2 or GSTP1 or MGST2 or GSTT2 or GSTZ1 or GSTT2B or GSTM1 or GSTM5 or GSTM3 or MGST3 or GSTO1 or HPGDS or GSTM4 or GSTA4 or GSTA3 or GSTA5 or GSTK1 or GSTM2 or GSTA1 or GSTA2 | -
HMR_2085No1: (No1) | 2.8935e-08 prot_P10620 [cytosol] + pmet_HMR_2085 [endoplasmic reticulum] → estrone-3,4-quinone [endoplasmic reticulum] + GSH [endoplasmic reticulum] | several | - | MGST1 | -
HMR_2085No2: (No2) | 2.8935e-08 prot_Q9H4Y5 [cytosol] + pmet_HMR_2085 [endoplasmic reticulum] → estrone-3,4-quinone [endoplasmic reticulum] + GSH [endoplasmic reticulum] | several | - | GSTO2 | -
HMR_2085No3: (No3) | 2.8935e-08 prot_P09211 [cytosol] + pmet_HMR_2085 [endoplasmic reticulum] → estrone-3,4-quinone [endoplasmic reticulum] + GSH [endoplasmic reticulum] | several | - | GSTP1 | -
HMR_2085No4: (No4) | 2.8935e-08 prot_Q99735 [cytosol] + pmet_HMR_2085 [endoplasmic reticulum] → estrone-3,4-quinone [endoplasmic reticulum] + GSH [endoplasmic reticulum] | several | - | MGST2 | -
HMR_2085No5: (No5) | 2.8935e-08 prot_O43708 [cytosol] + pmet_HMR_2085 [endoplasmic reticulum] → estrone-3,4-quinone [endoplasmic reticulum] + GSH [endoplasmic reticulum] | several | - | GSTZ1 | -
HMR_2085No6: (No6) | 2.8935e-08 prot_P0CG30 [cytosol] + pmet_HMR_2085 [endoplasmic reticulum] → estrone-3,4-quinone [endoplasmic reticulum] + GSH [endoplasmic reticulum] | several | - | GSTT2B | -
HMR_2085No7: (No7) | 2.8935e-08 prot_P09488 [cytosol] + pmet_HMR_2085 [endoplasmic reticulum] → estrone-3,4-quinone [endoplasmic reticulum] + GSH [endoplasmic reticulum] | several | - | GSTM1 | -
HMR_2085No8: (No8) | 2.8935e-08 prot_P46439 [cytosol] + pmet_HMR_2085 [endoplasmic reticulum] → estrone-3,4-quinone [endoplasmic reticulum] + GSH [endoplasmic reticulum] | several | - | GSTM5 | -
HMR_2085No9: (No9) | 2.8935e-08 prot_P21266 [cytosol] + pmet_HMR_2085 [endoplasmic reticulum] → estrone-3,4-quinone [endoplasmic reticulum] + GSH [endoplasmic reticulum] | several | - | GSTM3 | -
HMR_2085No10: (No10) | 2.8935e-08 prot_O14880 [cytosol] + pmet_HMR_2085 [endoplasmic reticulum] → estrone-3,4-quinone [endoplasmic reticulum] + GSH [endoplasmic reticulum] | several | - | MGST3 | -
HMR_2085No11: (No11) | 2.8935e-08 prot_P78417 [cytosol] + pmet_HMR_2085 [endoplasmic reticulum] → estrone-3,4-quinone [endoplasmic reticulum] + GSH [endoplasmic reticulum] | several | - | GSTO1 | -
HMR_2085No12: (No12) | 2.8935e-08 prot_O60760 [cytosol] + pmet_HMR_2085 [endoplasmic reticulum] → estrone-3,4-quinone [endoplasmic reticulum] + GSH [endoplasmic reticulum] | several | - | HPGDS | -
HMR_2085No13: (No13) | 2.8935e-08 prot_Q03013 [cytosol] + pmet_HMR_2085 [endoplasmic reticulum] → estrone-3,4-quinone [endoplasmic reticulum] + GSH [endoplasmic reticulum] | several | - | GSTM4 | -
HMR_2085No14: (No14) | 2.8935e-08 prot_O15217 [cytosol] + pmet_HMR_2085 [endoplasmic reticulum] → estrone-3,4-quinone [endoplasmic reticulum] + GSH [endoplasmic reticulum] | several | - | GSTA4 | -
HMR_2085No15: (No15) | 2.8935e-08 prot_Q16772 [cytosol] + pmet_HMR_2085 [endoplasmic reticulum] → estrone-3,4-quinone [endoplasmic reticulum] + GSH [endoplasmic reticulum] | several | - | GSTA3 | -
HMR_2085No16: (No16) | 2.8935e-08 prot_Q7RTV2 [cytosol] + pmet_HMR_2085 [endoplasmic reticulum] → estrone-3,4-quinone [endoplasmic reticulum] + GSH [endoplasmic reticulum] | several | - | GSTA5 | -
HMR_2085No17: (No17) | 2.8935e-08 prot_Q9Y2Q3 [cytosol] + pmet_HMR_2085 [endoplasmic reticulum] → estrone-3,4-quinone [endoplasmic reticulum] + GSH [endoplasmic reticulum] | several | - | GSTK1 | -
HMR_2085No18: (No18) | 2.8935e-08 prot_P28161 [cytosol] + pmet_HMR_2085 [endoplasmic reticulum] → estrone-3,4-quinone [endoplasmic reticulum] + GSH [endoplasmic reticulum] | several | - | GSTM2 | -
HMR_2085No19: (No19) | 2.8935e-08 prot_P08263 [cytosol] + pmet_HMR_2085 [endoplasmic reticulum] → estrone-3,4-quinone [endoplasmic reticulum] + GSH [endoplasmic reticulum] | several | - | GSTA1 | -
HMR_2085No20: (No20) | 2.8935e-08 prot_P09210 [cytosol] + pmet_HMR_2085 [endoplasmic reticulum] → estrone-3,4-quinone [endoplasmic reticulum] + GSH [endoplasmic reticulum] | several | - | GSTA2 | -
HMR_2085_REVNo2: (reversible) (No2) | 2.0276e-07 prot_Q9H4Y5 [cytosol] + pmet_HMR_2085_REV [endoplasmic reticulum] → 4-hydroxyestrone-2-S-glutathione [endoplasmic reticulum] | several | - | GSTO2 | -
HMR_2085_REVNo3: (reversible) (No3) | 2.0276e-07 prot_P09211 [cytosol] + pmet_HMR_2085_REV [endoplasmic reticulum] → 4-hydroxyestrone-2-S-glutathione [endoplasmic reticulum] | several | - | GSTP1 | -
HMR_2085_REVNo4: (reversible) (No4) | 2.0276e-07 prot_Q99735 [cytosol] + pmet_HMR_2085_REV [endoplasmic reticulum] → 4-hydroxyestrone-2-S-glutathione [endoplasmic reticulum] | several | - | MGST2 | -
HMR_2085_REVNo5: (reversible) (No5) | 2.0276e-07 prot_O43708 [cytosol] + pmet_HMR_2085_REV [endoplasmic reticulum] → 4-hydroxyestrone-2-S-glutathione [endoplasmic reticulum] | several | - | GSTZ1 | -
HMR_2085_REVNo6: (reversible) (No6) | 2.0276e-07 prot_P0CG30 [cytosol] + pmet_HMR_2085_REV [endoplasmic reticulum] → 4-hydroxyestrone-2-S-glutathione [endoplasmic reticulum] | several | - | GSTT2B | -
HMR_2085_REVNo7: (reversible) (No7) | 2.0276e-07 prot_P09488 [cytosol] + pmet_HMR_2085_REV [endoplasmic reticulum] → 4-hydroxyestrone-2-S-glutathione [endoplasmic reticulum] | several | - | GSTM1 | -
HMR_2085_REVNo8: (reversible) (No8) | 2.0276e-07 prot_P46439 [cytosol] + pmet_HMR_2085_REV [endoplasmic reticulum] → 4-hydroxyestrone-2-S-glutathione [endoplasmic reticulum] | several | - | GSTM5 | -
HMR_2085_REVNo9: (reversible) (No9) | 2.0276e-07 prot_P21266 [cytosol] + pmet_HMR_2085_REV [endoplasmic reticulum] → 4-hydroxyestrone-2-S-glutathione [endoplasmic reticulum] | several | - | GSTM3 | -
HMR_2085_REVNo10: (reversible) (No10) | 2.0276e-07 prot_O14880 [cytosol] + pmet_HMR_2085_REV [endoplasmic reticulum] → 4-hydroxyestrone-2-S-glutathione [endoplasmic reticulum] | several | - | MGST3 | -
HMR_2085_REVNo11: (reversible) (No11) | 2.0276e-07 prot_P78417 [cytosol] + pmet_HMR_2085_REV [endoplasmic reticulum] → 4-hydroxyestrone-2-S-glutathione [endoplasmic reticulum] | several | - | GSTO1 | -
HMR_2085_REVNo12: (reversible) (No12) | 2.0276e-07 prot_O60760 [cytosol] + pmet_HMR_2085_REV [endoplasmic reticulum] → 4-hydroxyestrone-2-S-glutathione [endoplasmic reticulum] | several | - | HPGDS | -
HMR_2085_REVNo13: (reversible) (No13) | 2.0276e-07 prot_Q03013 [cytosol] + pmet_HMR_2085_REV [endoplasmic reticulum] → 4-hydroxyestrone-2-S-glutathione [endoplasmic reticulum] | several | - | GSTM4 | -
HMR_2085_REVNo14: (reversible) (No14) | 2.0276e-07 prot_O15217 [cytosol] + pmet_HMR_2085_REV [endoplasmic reticulum] → 4-hydroxyestrone-2-S-glutathione [endoplasmic reticulum] | several | - | GSTA4 | -
HMR_2085_REVNo15: (reversible) (No15) | 2.0276e-07 prot_Q16772 [cytosol] + pmet_HMR_2085_REV [endoplasmic reticulum] → 4-hydroxyestrone-2-S-glutathione [endoplasmic reticulum] | several | - | GSTA3 | -
HMR_2085_REVNo16: (reversible) (No16) | 2.0276e-07 prot_Q7RTV2 [cytosol] + pmet_HMR_2085_REV [endoplasmic reticulum] → 4-hydroxyestrone-2-S-glutathione [endoplasmic reticulum] | several | - | GSTA5 | -
HMR_2085_REVNo17: (reversible) (No17) | 2.0276e-07 prot_Q9Y2Q3 [cytosol] + pmet_HMR_2085_REV [endoplasmic reticulum] → 4-hydroxyestrone-2-S-glutathione [endoplasmic reticulum] | several | - | GSTK1 | -
HMR_2085_REVNo18: (reversible) (No18) | 2.0276e-07 prot_P28161 [cytosol] + pmet_HMR_2085_REV [endoplasmic reticulum] → 4-hydroxyestrone-2-S-glutathione [endoplasmic reticulum] | several | - | GSTM2 | -
HMR_2085_REVNo19: (reversible) (No19) | 2.0276e-07 prot_P08263 [cytosol] + pmet_HMR_2085_REV [endoplasmic reticulum] → 4-hydroxyestrone-2-S-glutathione [endoplasmic reticulum] | several | - | GSTA1 | -
HMR_2085_REVNo20: (reversible) (No20) | 2.0276e-07 prot_P09210 [cytosol] + pmet_HMR_2085_REV [endoplasmic reticulum] → 4-hydroxyestrone-2-S-glutathione [endoplasmic reticulum] | several | - | GSTA2 | -
HMR_2112_REVNo2: (reversible) (No2) | 2.8935e-08 prot_Q9H4Y5 [cytosol] + pmet_HMR_2112_REV [endoplasmic reticulum] → 17beta-estradiol-2,3-quinone [endoplasmic reticulum] + GSH [endoplasmic reticulum] | several | - | GSTO2 | -
HMR_2112_REVNo3: (reversible) (No3) | 2.8935e-08 prot_P09211 [cytosol] + pmet_HMR_2112_REV [endoplasmic reticulum] → 17beta-estradiol-2,3-quinone [endoplasmic reticulum] + GSH [endoplasmic reticulum] | several | - | GSTP1 | -
HMR_2112_REVNo4: (reversible) (No4) | 2.8935e-08 prot_Q99735 [cytosol] + pmet_HMR_2112_REV [endoplasmic reticulum] → 17beta-estradiol-2,3-quinone [endoplasmic reticulum] + GSH [endoplasmic reticulum] | several | - | MGST2 | -
HMR_2112_REVNo5: (reversible) (No5) | 2.8935e-08 prot_O43708 [cytosol] + pmet_HMR_2112_REV [endoplasmic reticulum] → 17beta-estradiol-2,3-quinone [endoplasmic reticulum] + GSH [endoplasmic reticulum] | several | - | GSTZ1 | -
HMR_2112_REVNo6: (reversible) (No6) | 2.8935e-08 prot_P0CG30 [cytosol] + pmet_HMR_2112_REV [endoplasmic reticulum] → 17beta-estradiol-2,3-quinone [endoplasmic reticulum] + GSH [endoplasmic reticulum] | several | - | GSTT2B | -
HMR_2112_REVNo7: (reversible) (No7) | 2.8935e-08 prot_P09488 [cytosol] + pmet_HMR_2112_REV [endoplasmic reticulum] → 17beta-estradiol-2,3-quinone [endoplasmic reticulum] + GSH [endoplasmic reticulum] | several | - | GSTM1 | -
HMR_2112_REVNo8: (reversible) (No8) | 2.8935e-08 prot_P46439 [cytosol] + pmet_HMR_2112_REV [endoplasmic reticulum] → 17beta-estradiol-2,3-quinone [endoplasmic reticulum] + GSH [endoplasmic reticulum] | several | - | GSTM5 | -
HMR_2112_REVNo9: (reversible) (No9) | 2.8935e-08 prot_P21266 [cytosol] + pmet_HMR_2112_REV [endoplasmic reticulum] → 17beta-estradiol-2,3-quinone [endoplasmic reticulum] + GSH [endoplasmic reticulum] | several | - | GSTM3 | -
HMR_2112_REVNo10: (reversible) (No10) | 2.8935e-08 prot_O14880 [cytosol] + pmet_HMR_2112_REV [endoplasmic reticulum] → 17beta-estradiol-2,3-quinone [endoplasmic reticulum] + GSH [endoplasmic reticulum] | several | - | MGST3 | -
HMR_2112_REVNo11: (reversible) (No11) | 2.8935e-08 prot_P78417 [cytosol] + pmet_HMR_2112_REV [endoplasmic reticulum] → 17beta-estradiol-2,3-quinone [endoplasmic reticulum] + GSH [endoplasmic reticulum] | several | - | GSTO1 | -
HMR_2112_REVNo12: (reversible) (No12) | 2.8935e-08 prot_O60760 [cytosol] + pmet_HMR_2112_REV [endoplasmic reticulum] → 17beta-estradiol-2,3-quinone [endoplasmic reticulum] + GSH [endoplasmic reticulum] | several | - | HPGDS | -
HMR_2112_REVNo13: (reversible) (No13) | 2.8935e-08 prot_Q03013 [cytosol] + pmet_HMR_2112_REV [endoplasmic reticulum] → 17beta-estradiol-2,3-quinone [endoplasmic reticulum] + GSH [endoplasmic reticulum] | several | - | GSTM4 | -
HMR_2112_REVNo14: (reversible) (No14) | 2.8935e-08 prot_O15217 [cytosol] + pmet_HMR_2112_REV [endoplasmic reticulum] → 17beta-estradiol-2,3-quinone [endoplasmic reticulum] + GSH [endoplasmic reticulum] | several | - | GSTA4 | -
HMR_2112_REVNo15: (reversible) (No15) | 2.8935e-08 prot_Q16772 [cytosol] + pmet_HMR_2112_REV [endoplasmic reticulum] → 17beta-estradiol-2,3-quinone [endoplasmic reticulum] + GSH [endoplasmic reticulum] | several | - | GSTA3 | -
HMR_2112_REVNo16: (reversible) (No16) | 2.8935e-08 prot_Q7RTV2 [cytosol] + pmet_HMR_2112_REV [endoplasmic reticulum] → 17beta-estradiol-2,3-quinone [endoplasmic reticulum] + GSH [endoplasmic reticulum] | several | - | GSTA5 | -
HMR_2112_REVNo17: (reversible) (No17) | 2.8935e-08 prot_Q9Y2Q3 [cytosol] + pmet_HMR_2112_REV [endoplasmic reticulum] → 17beta-estradiol-2,3-quinone [endoplasmic reticulum] + GSH [endoplasmic reticulum] | several | - | GSTK1 | -
HMR_2112_REVNo18: (reversible) (No18) | 2.8935e-08 prot_P28161 [cytosol] + pmet_HMR_2112_REV [endoplasmic reticulum] → 17beta-estradiol-2,3-quinone [endoplasmic reticulum] + GSH [endoplasmic reticulum] | several | - | GSTM2 | -
HMR_2112_REVNo19: (reversible) (No19) | 2.8935e-08 prot_P08263 [cytosol] + pmet_HMR_2112_REV [endoplasmic reticulum] → 17beta-estradiol-2,3-quinone [endoplasmic reticulum] + GSH [endoplasmic reticulum] | several | - | GSTA1 | -
HMR_2112_REVNo20: (reversible) (No20) | 2.8935e-08 prot_P09210 [cytosol] + pmet_HMR_2112_REV [endoplasmic reticulum] → 17beta-estradiol-2,3-quinone [endoplasmic reticulum] + GSH [endoplasmic reticulum] | several | - | GSTA2 | -
HMR_2112No2: (No2) | 2.0276e-07 prot_Q9H4Y5 [cytosol] + pmet_HMR_2112 [endoplasmic reticulum] → 2-hydroxy-17beta-estradiol-1-S-glutathione [endoplasmic reticulum] | several | - | GSTO2 | -
HMR_2112No3: (No3) | 2.0276e-07 prot_P09211 [cytosol] + pmet_HMR_2112 [endoplasmic reticulum] → 2-hydroxy-17beta-estradiol-1-S-glutathione [endoplasmic reticulum] | several | - | GSTP1 | -
HMR_2112No4: (No4) | 2.0276e-07 prot_Q99735 [cytosol] + pmet_HMR_2112 [endoplasmic reticulum] → 2-hydroxy-17beta-estradiol-1-S-glutathione [endoplasmic reticulum] | several | - | MGST2 | -
HMR_2112No5: (No5) | 2.0276e-07 prot_O43708 [cytosol] + pmet_HMR_2112 [endoplasmic reticulum] → 2-hydroxy-17beta-estradiol-1-S-glutathione [endoplasmic reticulum] | several | - | GSTZ1 | -
HMR_2112No6: (No6) | 2.0276e-07 prot_P0CG30 [cytosol] + pmet_HMR_2112 [endoplasmic reticulum] → 2-hydroxy-17beta-estradiol-1-S-glutathione [endoplasmic reticulum] | several | - | GSTT2B | -
HMR_2112No7: (No7) | 2.0276e-07 prot_P09488 [cytosol] + pmet_HMR_2112 [endoplasmic reticulum] → 2-hydroxy-17beta-estradiol-1-S-glutathione [endoplasmic reticulum] | several | - | GSTM1 | -
HMR_2112No8: (No8) | 2.0276e-07 prot_P46439 [cytosol] + pmet_HMR_2112 [endoplasmic reticulum] → 2-hydroxy-17beta-estradiol-1-S-glutathione [endoplasmic reticulum] | several | - | GSTM5 | -
HMR_2112No9: (No9) | 2.0276e-07 prot_P21266 [cytosol] + pmet_HMR_2112 [endoplasmic reticulum] → 2-hydroxy-17beta-estradiol-1-S-glutathione [endoplasmic reticulum] | several | - | GSTM3 | -
HMR_2112No10: (No10) | 2.0276e-07 prot_O14880 [cytosol] + pmet_HMR_2112 [endoplasmic reticulum] → 2-hydroxy-17beta-estradiol-1-S-glutathione [endoplasmic reticulum] | several | - | MGST3 | -
HMR_2112No11: (No11) | 2.0276e-07 prot_P78417 [cytosol] + pmet_HMR_2112 [endoplasmic reticulum] → 2-hydroxy-17beta-estradiol-1-S-glutathione [endoplasmic reticulum] | several | - | GSTO1 | -
HMR_2112No12: (No12) | 2.0276e-07 prot_O60760 [cytosol] + pmet_HMR_2112 [endoplasmic reticulum] → 2-hydroxy-17beta-estradiol-1-S-glutathione [endoplasmic reticulum] | several | - | HPGDS | -
HMR_2112No13: (No13) | 2.0276e-07 prot_Q03013 [cytosol] + pmet_HMR_2112 [endoplasmic reticulum] → 2-hydroxy-17beta-estradiol-1-S-glutathione [endoplasmic reticulum] | several | - | GSTM4 | -
HMR_2112No14: (No14) | 2.0276e-07 prot_O15217 [cytosol] + pmet_HMR_2112 [endoplasmic reticulum] → 2-hydroxy-17beta-estradiol-1-S-glutathione [endoplasmic reticulum] | several | - | GSTA4 | -
HMR_2112No15: (No15) | 2.0276e-07 prot_Q16772 [cytosol] + pmet_HMR_2112 [endoplasmic reticulum] → 2-hydroxy-17beta-estradiol-1-S-glutathione [endoplasmic reticulum] | several | - | GSTA3 | -
HMR_2112No16: (No16) | 2.0276e-07 prot_Q7RTV2 [cytosol] + pmet_HMR_2112 [endoplasmic reticulum] → 2-hydroxy-17beta-estradiol-1-S-glutathione [endoplasmic reticulum] | several | - | GSTA5 | -
HMR_2112No17: (No17) | 2.0276e-07 prot_Q9Y2Q3 [cytosol] + pmet_HMR_2112 [endoplasmic reticulum] → 2-hydroxy-17beta-estradiol-1-S-glutathione [endoplasmic reticulum] | several | - | GSTK1 | -
HMR_2112No18: (No18) | 2.0276e-07 prot_P28161 [cytosol] + pmet_HMR_2112 [endoplasmic reticulum] → 2-hydroxy-17beta-estradiol-1-S-glutathione [endoplasmic reticulum] | several | - | GSTM2 | -
HMR_2112No19: (No19) | 2.0276e-07 prot_P08263 [cytosol] + pmet_HMR_2112 [endoplasmic reticulum] → 2-hydroxy-17beta-estradiol-1-S-glutathione [endoplasmic reticulum] | several | - | GSTA1 | -
HMR_2112No20: (No20) | 2.0276e-07 prot_P09210 [cytosol] + pmet_HMR_2112 [endoplasmic reticulum] → 2-hydroxy-17beta-estradiol-1-S-glutathione [endoplasmic reticulum] | several | - | GSTA2 | -
HMR_2108_REVNo2: (reversible) (No2) | 2.8935e-08 prot_Q9H4Y5 [cytosol] + pmet_HMR_2108_REV [endoplasmic reticulum] → 17beta-estradiol-2,3-quinone [endoplasmic reticulum] + GSH [endoplasmic reticulum] | several | - | GSTO2 | -
HMR_2108_REVNo3: (reversible) (No3) | 2.8935e-08 prot_P09211 [cytosol] + pmet_HMR_2108_REV [endoplasmic reticulum] → 17beta-estradiol-2,3-quinone [endoplasmic reticulum] + GSH [endoplasmic reticulum] | several | - | GSTP1 | -
HMR_2108_REVNo4: (reversible) (No4) | 2.8935e-08 prot_Q99735 [cytosol] + pmet_HMR_2108_REV [endoplasmic reticulum] → 17beta-estradiol-2,3-quinone [endoplasmic reticulum] + GSH [endoplasmic reticulum] | several | - | MGST2 | -
HMR_2108_REVNo5: (reversible) (No5) | 2.8935e-08 prot_O43708 [cytosol] + pmet_HMR_2108_REV [endoplasmic reticulum] → 17beta-estradiol-2,3-quinone [endoplasmic reticulum] + GSH [endoplasmic reticulum] | several | - | GSTZ1 | -
HMR_2108_REVNo6: (reversible) (No6) | 2.8935e-08 prot_P0CG30 [cytosol] + pmet_HMR_2108_REV [endoplasmic reticulum] → 17beta-estradiol-2,3-quinone [endoplasmic reticulum] + GSH [endoplasmic reticulum] | several | - | GSTT2B | -
HMR_2108_REVNo7: (reversible) (No7) | 2.8935e-08 prot_P09488 [cytosol] + pmet_HMR_2108_REV [endoplasmic reticulum] → 17beta-estradiol-2,3-quinone [endoplasmic reticulum] + GSH [endoplasmic reticulum] | several | - | GSTM1 | -
HMR_2108_REVNo8: (reversible) (No8) | 2.8935e-08 prot_P46439 [cytosol] + pmet_HMR_2108_REV [endoplasmic reticulum] → 17beta-estradiol-2,3-quinone [endoplasmic reticulum] + GSH [endoplasmic reticulum] | several | - | GSTM5 | -
HMR_2108_REVNo9: (reversible) (No9) | 2.8935e-08 prot_P21266 [cytosol] + pmet_HMR_2108_REV [endoplasmic reticulum] → 17beta-estradiol-2,3-quinone [endoplasmic reticulum] + GSH [endoplasmic reticulum] | several | - | GSTM3 | -
HMR_2108_REVNo10: (reversible) (No10) | 2.8935e-08 prot_O14880 [cytosol] + pmet_HMR_2108_REV [endoplasmic reticulum] → 17beta-estradiol-2,3-quinone [endoplasmic reticulum] + GSH [endoplasmic reticulum] | several | - | MGST3 | -
HMR_2108_REVNo11: (reversible) (No11) | 2.8935e-08 prot_P78417 [cytosol] + pmet_HMR_2108_REV [endoplasmic reticulum] → 17beta-estradiol-2,3-quinone [endoplasmic reticulum] + GSH [endoplasmic reticulum] | several | - | GSTO1 | -
HMR_2108_REVNo12: (reversible) (No12) | 2.8935e-08 prot_O60760 [cytosol] + pmet_HMR_2108_REV [endoplasmic reticulum] → 17beta-estradiol-2,3-quinone [endoplasmic reticulum] + GSH [endoplasmic reticulum] | several | - | HPGDS | -
HMR_2108_REVNo13: (reversible) (No13) | 2.8935e-08 prot_Q03013 [cytosol] + pmet_HMR_2108_REV [endoplasmic reticulum] → 17beta-estradiol-2,3-quinone [endoplasmic reticulum] + GSH [endoplasmic reticulum] | several | - | GSTM4 | -
HMR_2108_REVNo14: (reversible) (No14) | 2.8935e-08 prot_O15217 [cytosol] + pmet_HMR_2108_REV [endoplasmic reticulum] → 17beta-estradiol-2,3-quinone [endoplasmic reticulum] + GSH [endoplasmic reticulum] | several | - | GSTA4 | -
HMR_2108_REVNo15: (reversible) (No15) | 2.8935e-08 prot_Q16772 [cytosol] + pmet_HMR_2108_REV [endoplasmic reticulum] → 17beta-estradiol-2,3-quinone [endoplasmic reticulum] + GSH [endoplasmic reticulum] | several | - | GSTA3 | -
HMR_2108_REVNo16: (reversible) (No16) | 2.8935e-08 prot_Q7RTV2 [cytosol] + pmet_HMR_2108_REV [endoplasmic reticulum] → 17beta-estradiol-2,3-quinone [endoplasmic reticulum] + GSH [endoplasmic reticulum] | several | - | GSTA5 | -
HMR_2108_REVNo17: (reversible) (No17) | 2.8935e-08 prot_Q9Y2Q3 [cytosol] + pmet_HMR_2108_REV [endoplasmic reticulum] → 17beta-estradiol-2,3-quinone [endoplasmic reticulum] + GSH [endoplasmic reticulum] | several | - | GSTK1 | -
HMR_2108_REVNo18: (reversible) (No18) | 2.8935e-08 prot_P28161 [cytosol] + pmet_HMR_2108_REV [endoplasmic reticulum] → 17beta-estradiol-2,3-quinone [endoplasmic reticulum] + GSH [endoplasmic reticulum] | several | - | GSTM2 | -
HMR_2108_REVNo19: (reversible) (No19) | 2.8935e-08 prot_P08263 [cytosol] + pmet_HMR_2108_REV [endoplasmic reticulum] → 17beta-estradiol-2,3-quinone [endoplasmic reticulum] + GSH [endoplasmic reticulum] | several | - | GSTA1 | -
HMR_2108_REVNo20: (reversible) (No20) | 2.8935e-08 prot_P09210 [cytosol] + pmet_HMR_2108_REV [endoplasmic reticulum] → 17beta-estradiol-2,3-quinone [endoplasmic reticulum] + GSH [endoplasmic reticulum] | several | - | GSTA2 | -
HMR_2108No2: (No2) | 2.0276e-07 prot_Q9H4Y5 [cytosol] + pmet_HMR_2108 [endoplasmic reticulum] → 2-hydroxy-17beta-estradiol-4-S-glutathione [endoplasmic reticulum] | several | - | GSTO2 | -
HMR_2108No3: (No3) | 2.0276e-07 prot_P09211 [cytosol] + pmet_HMR_2108 [endoplasmic reticulum] → 2-hydroxy-17beta-estradiol-4-S-glutathione [endoplasmic reticulum] | several | - | GSTP1 | -